External stimuli response > virus > tobamovirus multiplication
Asparagus officinalis, MapMan bin assignment (PLAZA 5.0)

Identifier: 26.11.2
Parent bin: External stimuli response > virus
Child terms with annotated genes: External stimuli response > virus > tobamovirus multiplication > replication host factor (TOM1) (5); External stimuli response > virus > tobamovirus multiplication > replication host factor (TOM2A) (2); External stimuli response > virus > tobamovirus multiplication > replication host factor (TOM2B) (1); External stimuli response > virus > tobamovirus multiplication > small GTPase (ARL8) (2)

External stimuli response > virus > tobamovirus multiplication > replication host factor (TOM1) (5):
evm.TU.AsparagusV1_07.3764.V1.1 evm.TU.AsparagusV1_08.2141.V1.1 evm.TU.AsparagusV1_10.1768.V1.1 evm.TU.AsparagusV1_Unassigned.1101.V1.1 evm.TU.AsparagusV1_Unassigned.721.V1.1

External stimuli response > virus > tobamovirus multiplication > replication host factor (TOM2A) (2):
- evm.TU.AsparagusV1_04.1744.V1.1
- evm.TU.AsparagusV1_10.329.V1.1

External stimuli response > virus > tobamovirus multiplication > replication host factor (TOM2B) (1):
evm.TU.AsparagusV1_04.1739.V1.1

External stimuli response > virus > tobamovirus multiplication > small GTPase (ARL8) (2):
- evm.TU.AsparagusV1_08.2841.V1.1
- evm.TU.AsparagusV1_08.1215.V1.1
